# Arginine biosynthesis - Paracoccus aminophilus
KEGG pathway pami00220
Organism: Paracoccus aminophilus (Prokaryotes > Bacteria > Alphaproteobacteria > Paracoccus)
Genes are placed on KEGG's reference pathway by orthology. The organism may not use every step.
Class: Metabolism > Amino acid metabolism

[Ornithine biosynthesis, glutamate => ornithine (module M00028, complete in this genome)]
Step 1: L-Glutamate => N-Acetyl-L-glutamate. Acetyl-CoA + L-Glutamate <=> CoA + N-Acetyl-L-glutamate (R00259, EC 2.3.1.1). Catalysed by glutamate N-acetyltransferase / amino-acid N-acetyltransferase: JCM7686_2999; N-acetylglutamate synthase: JCM7686_0556.
Step 2: N-Acetyl-L-glutamate => N-Acetyl-L-glutamate 5-phosphate. ATP + N-Acetyl-L-glutamate <=> ADP + N-Acetyl-L-glutamate 5-phosphate (R02649, EC 2.7.2.8). Catalysed by acetylglutamate kinase: JCM7686_2951.
Step 3: N-Acetyl-L-glutamate 5-phosphate => N-Acetyl-L-glutamate 5-semialdehyde. N-Acetyl-L-glutamate 5-semialdehyde + Orthophosphate + NADP+ <=> N-Acetyl-L-glutamate 5-phosphate + NADPH + H+ (R03443, EC 1.2.1.38). Catalysed by N-acetyl-gamma-glutamyl-phosphate reductase: JCM7686_3398.
Step 4: N-Acetyl-L-glutamate 5-semialdehyde => N-Acetylornithine. N-Acetylornithine + 2-Oxoglutarate <=> N-Acetyl-L-glutamate 5-semialdehyde + L-Glutamate (R02283, EC 2.6.1.11). Catalysed by acetylornithine/N-succinyldiaminopimelate aminotransferase: JCM7686_3060.
Step 5: N-Acetylornithine => L-Ornithine. N-Acetylornithine + H2O <=> Acetate + L-Ornithine (R00669, EC 3.5.1.16). Catalysed by acetylornithine deacetylase: JCM7686_1704, JCM7686_1833, JCM7686_pAMI4p080, JCM7686_pAMI6p012. Alternatively: N-Acetylornithine + L-Glutamate <=> L-Ornithine + N-Acetyl-L-glutamate (R02282, EC 2.3.1.35). Catalysed by glutamate N-acetyltransferase / amino-acid N-acetyltransferase: JCM7686_2999.

[Arginine biosynthesis, ornithine => arginine (module M00844, complete in this genome)]
Step 1: Carbamoyl phosphate + L-Ornithine => L-Citrulline. Carbamoyl phosphate + L-Ornithine <=> Orthophosphate + L-Citrulline (R01398, EC 2.1.3.3). Catalysed by ornithine carbamoyltransferase: JCM7686_3059.
Step 2: L-Citrulline + L-Aspartate => N-(L-Arginino)succinate. ATP + L-Citrulline + L-Aspartate <=> AMP + Diphosphate + N-(L-Arginino)succinate (R01954, EC 6.3.4.5). Catalysed by argininosuccinate synthase: JCM7686_2699.
Step 3: N-(L-Arginino)succinate => L-Arginine + Fumarate. N-(L-Arginino)succinate <=> Fumarate + L-Arginine (R01086, EC 4.3.2.1). Catalysed by argininosuccinate lyase: JCM7686_0519, JCM7686_2760.

[Ornithine-ammonia cycle (module M00978, partly present)]
Step 1: Ammonia => L-Glutamine. ATP + L-Glutamate + Ammonia <=> ADP + Orthophosphate + L-Glutamine (R00253, EC 6.3.1.2). Catalysed by glutamine synthetase: JCM7686_0717, JCM7686_1946, JCM7686_2352.
Step 2: L-Glutamine => Carbamoyl phosphate. 2 ATP + L-Glutamine + HCO3- + H2O <=> 2 ADP + Orthophosphate + L-Glutamate + Carbamoyl phosphate (R00575, EC 6.3.5.5). Catalysed by carbamoyl-phosphate synthase large subunit: JCM7686_0901; carbamoyl-phosphate synthase small subunit: JCM7686_2425.
Step 3: Carbamoyl phosphate => L-Citrulline. Reaction R01398 (JCM7686_3059), as in step 1 of module M00844.
Step 4: L-Citrulline => N-(L-Arginino)succinate. Reaction R01954 (JCM7686_2699), as in step 2 of module M00844.
Step 5: N-(L-Arginino)succinate => L-Arginine. Reaction R01086 (JCM7686_0519, JCM7686_2760), as in step 3 of module M00844.
Step 6: L-Arginine => CO2 + Ammonia. Reaction R13308. No gene is listed for this step.

[Further reactions]
- N-Acetyl-L-citrulline => L-Citrulline. N-Acetyl-L-citrulline + H2O <=> Acetate + L-Citrulline (R09107, EC 3.5.1.16). Catalysed by acetylornithine deacetylase: JCM7686_1704, JCM7686_1833, JCM7686_pAMI4p080, JCM7686_pAMI6p012.
- L-Arginine => L-Ornithine + Urea. L-Arginine + H2O <=> L-Ornithine + Urea (R00551, EC 3.5.3.1). Catalysed by arginase: JCM7686_3066.
- L-Glutamate <=> Ammonia. L-Glutamate + NADP+ + H2O <=> 2-Oxoglutarate + Ammonia + NADPH + H+ (R00248, EC 1.4.1.4). Catalysed by glutamate dehydrogenase (NADP+): JCM7686_2382.
- L-Glutamine => Ammonia. L-Glutamine + H2O <=> L-Glutamate + Ammonia (R00256, EC 3.5.1.2, 6.3.5.5). Catalysed by glutaminase: JCM7686_2303; carbamoyl-phosphate synthase large subunit: JCM7686_0901; carbamoyl-phosphate synthase small subunit: JCM7686_2425; phosphoribosylformylglycinamidine synthase subunit PurQ / glutaminase: JCM7686_2825.
- 2-Oxoglutarate => L-Glutamate. L-Aspartate + 2-Oxoglutarate <=> Oxaloacetate + L-Glutamate (R00355, EC 2.6.1.1). Catalysed by aspartate aminotransferase: JCM7686_2882, JCM7686_pAMI1p067, JCM7686_pAMI1p068; aspartate aminotransferase: JCM7686_0435.

[Modules complete in this genome]
- Ornithine biosynthesis, glutamate => ornithine (M00028)
- Arginine biosynthesis, ornithine => arginine (M00844)
